Phosphatidylserine biosynthesis in Mizuhopecten yessoensis

Class: Phospholipid metabolism. Proteins placed by automatic annotation (unreviewed entries).

Member: L-serine-phosphatidylethanolamine phosphatidyltransferase (EC 2.7.8.29). Genes: KP79_PYT23433 (A0A210QXH1)
  a 1,2-diacyl-sn-glycero-3-phosphoethanolamine + L-serine = a 1,2-diacyl-sn-glycero-3-phospho-L-serine + ethanolamine [RHEA:27606]
Member: L-serine-phosphatidylethanolamine phosphatidyltransferase (EC 2.7.8.29). Genes: KP79_PYT16933 (A0A210QKI7)
  a 1,2-diacyl-sn-glycero-3-phosphoethanolamine + L-serine = a 1,2-diacyl-sn-glycero-3-phospho-L-serine + ethanolamine [RHEA:27606]
  1-(1Z-octadecenyl)-2-(9Z-octadecenoyl)-sn-glycero-3-phosphoethanolamine + L-serine = 1-(1Z-octadecenyl)-2-(9Z-octadecenoyl)-sn-glycero-3-phospho-L-serine + ethanolamine [RHEA:41600]
  1-octadecanoyl-2-(5Z,8Z,11Z,14Z)-eicosatetraenoyl-sn-glycero-3-phosphoethanolamine + L-serine = 1-octadecanoyl-2-(5Z,8Z,11Z,14Z)-eicosatetraenoyl-sn-glycero-3-phosphoserine + ethanolamine [RHEA:41500]
  1-hexadecanoyl-2-(9Z-octadecenoyl)-sn-glycero-3-phosphoethanolamine + L-serine = 1-hexadecanoyl-2-(9Z-octadecenoyl)-sn-glycero-3-phospho-L-serine + ethanolamine [RHEA:41484]
  1-octadecanoyl-2-(9Z-octadecenoyl)-sn-glycero-3-phosphoethanolamine + L-serine = 1-octadecanoyl-2-(9Z-octadecenoyl)-sn-glycero-3-phospho-L-serine + ethanolamine [RHEA:40795]
  1-(1Z-octadecenyl)-2-(4Z,7Z,10Z,13Z,16Z,19Z-docosahexaenoyl)-sn-glycero-3-phosphoethanolamine + L-serine = 1-(1Z-octadecenyl)-2-(4Z,7Z,10Z,13Z,16Z,19Z-docosahexaenoyl)-sn-glycero-3-phospho-L-serine + ethanolamine [RHEA:41496]
  1-hexadecanoyl-2-(4Z,7Z,10Z,13Z,16Z,19Z-docosahexaenoyl)-sn-glycero-3-phosphoethanolamine + L-serine = 1-hexadecanoyl-2-(4Z,7Z,10Z,13Z,16Z,19Z-docosahexaenoyl)-sn-glycero-3-phosphoserine + ethanolamine [RHEA:41488]
  1-octadecanoyl-2-(4Z,7Z,10Z,13Z,16Z,19Z-docosahexaenoyl)-sn-glycero-3-phosphoethanolamine + L-serine = 1-octadecanoyl-2-(4Z,7Z,10Z,13Z,16Z,19Z-docosahexaenoyl)-sn-glycero-3-phosphoserine + ethanolamine [RHEA:41492]
  1-(1Z-octadecenyl)-2-(5Z,8Z,11Z,14Z- eicosatetraenoyl)-sn-glycero-3-phosphoethanolamine + L-serine = 1-(1Z-octadecenyl)-2-(5Z,8Z,11Z,14Z-eicosatetraenoyl)-sn-glycero-3-phospho-L-serine + ethanolamine [RHEA:41604]
Member: L-serine-phosphatidylethanolamine phosphatidyltransferase (EC 2.7.8.29). Genes: KP79_PYT00020 (A0A210R6S2)
  a 1,2-diacyl-sn-glycero-3-phosphoethanolamine + L-serine = a 1,2-diacyl-sn-glycero-3-phospho-L-serine + ethanolamine [RHEA:27606]
  1-(1Z-octadecenyl)-2-(5Z,8Z,11Z,14Z- eicosatetraenoyl)-sn-glycero-3-phosphoethanolamine + L-serine = 1-(1Z-octadecenyl)-2-(5Z,8Z,11Z,14Z-eicosatetraenoyl)-sn-glycero-3-phospho-L-serine + ethanolamine [RHEA:41604]
  1-octadecanoyl-2-(4Z,7Z,10Z,13Z,16Z,19Z-docosahexaenoyl)-sn-glycero-3-phosphoethanolamine + L-serine = 1-octadecanoyl-2-(4Z,7Z,10Z,13Z,16Z,19Z-docosahexaenoyl)-sn-glycero-3-phosphoserine + ethanolamine [RHEA:41492]
  1-hexadecanoyl-2-(9Z-octadecenoyl)-sn-glycero-3-phosphoethanolamine + L-serine = 1-hexadecanoyl-2-(9Z-octadecenoyl)-sn-glycero-3-phospho-L-serine + ethanolamine [RHEA:41484]
  1-(1Z-octadecenyl)-2-(4Z,7Z,10Z,13Z,16Z,19Z-docosahexaenoyl)-sn-glycero-3-phosphoethanolamine + L-serine = 1-(1Z-octadecenyl)-2-(4Z,7Z,10Z,13Z,16Z,19Z-docosahexaenoyl)-sn-glycero-3-phospho-L-serine + ethanolamine [RHEA:41496]
  1-octadecanoyl-2-(5Z,8Z,11Z,14Z)-eicosatetraenoyl-sn-glycero-3-phosphoethanolamine + L-serine = 1-octadecanoyl-2-(5Z,8Z,11Z,14Z)-eicosatetraenoyl-sn-glycero-3-phosphoserine + ethanolamine [RHEA:41500]
  1-hexadecanoyl-2-(4Z,7Z,10Z,13Z,16Z,19Z-docosahexaenoyl)-sn-glycero-3-phosphoethanolamine + L-serine = 1-hexadecanoyl-2-(4Z,7Z,10Z,13Z,16Z,19Z-docosahexaenoyl)-sn-glycero-3-phosphoserine + ethanolamine [RHEA:41488]
  1-(1Z-octadecenyl)-2-(9Z-octadecenoyl)-sn-glycero-3-phosphoethanolamine + L-serine = 1-(1Z-octadecenyl)-2-(9Z-octadecenoyl)-sn-glycero-3-phospho-L-serine + ethanolamine [RHEA:41600]
  1-octadecanoyl-2-(9Z-octadecenoyl)-sn-glycero-3-phosphoethanolamine + L-serine = 1-octadecanoyl-2-(9Z-octadecenoyl)-sn-glycero-3-phospho-L-serine + ethanolamine [RHEA:40795]
